# Cell wall organisation > lignin > monolignol biosynthesis > cinnamyl-alcohol dehydrogenase

Organism: Pisum sativum
Source: MapMan bin assignment (PLAZA 5.0)

Genes assigned to this bin (1):
- Psat6g219040

Identifier: 21.6.1.8
Parent bin: Cell wall organisation > lignin > monolignol biosynthesis
